Molybdopterin biosynthesis in Arcobacter arenosus

Class: Cofactor biosynthesis. Proteins placed by automatic annotation (unreviewed entries).

Member: molybdopterin synthase (EC 2.8.1.12). Genes: FDK22_12775 (A0A5R8XYZ4)
  2 [molybdopterin-synthase sulfur-carrier protein]-C-terminal-Gly-aminoethanethioate + cyclic pyranopterin phosphate + H2O = molybdopterin + 2 [molybdopterin-synthase sulfur-carrier protein]-C-terminal Gly-Gly + 2 H(+) [RHEA:26333]
Member: molybdopterin adenylyltransferase (EC 2.7.7.75). Genes: FDK22_14900 (A0A5R8XX67)
  molybdopterin + ATP + H(+) = adenylyl-molybdopterin + diphosphate [RHEA:31331]
Member: molybdopterin molybdotransferase (EC 2.10.1.1). Genes: FDK22_15120 (A0A5R8XXA9), FDK22_13695 (A0A5R8XYM1), FDK22_04105 (A0A5R8Y507)
  adenylyl-molybdopterin + molybdate = Mo-molybdopterin + AMP + H(+) [RHEA:35047]
Member: GTP 3',8-cyclase (EC 4.1.99.22). Genes: moaA (FDK22_03700, A0A5R8Y581)
  GTP + AH2 + S-adenosyl-L-methionine = (8S)-3',8-cyclo-7,8-dihydroguanosine 5'-triphosphate + 5'-deoxyadenosine + L-methionine + A + H(+) [RHEA:49576]
Member: cyclic pyranopterin monophosphate synthase (EC 4.6.1.17). Genes: moaC (FDK22_09105, A0A5R8Y1G4)
  (8S)-3',8-cyclo-7,8-dihydroguanosine 5'-triphosphate = cyclic pyranopterin phosphate + diphosphate [RHEA:49580]
